# O-Antigen nucleotide sugar biosynthesis - Aquiluna sp. KACHI24
KEGG pathway aqk00541
Organism: Aquiluna sp. KACHI24 (Prokaryotes > Bacteria > Actinomycetota > Aquiluna)
Projected from a reference pathway through KEGG orthologs, so not all of it need apply to this organism.
Only part of this genome's gene assignments is listed here.
Class: Metabolism > Glycan biosynthesis and metabolism

GDP-L-Fuc biosynthesis, GDP-Man => GDP-L-Fuc (module M01016, complete in this genome):
1. GDP-mannose => GDP-4-dehydro-6-deoxy-D-mannose. GDP-mannose <=> GDP-4-dehydro-6-deoxy-D-mannose + H2O (R00888, EC 4.2.1.47). Catalysed by GDPmannose 4,6-dehydratase: gmdA (AKACHI_01410).
2. GDP-4-dehydro-6-deoxy-D-mannose => GDP-L-fucose. GDP-L-fucose + NADP+ <=> GDP-4-dehydro-6-deoxy-D-mannose + NADPH + H+ (R05692, EC 1.1.1.271). Catalysed by GDP-L-fucose synthase: epiA (AKACHI_01420).

UDP-L-FucNAc biosynthesis, UDP-GlcNAc => UDP-L-FucNAc (module M00923, partly present):
1. UDP-N-acetyl-alpha-D-glucosamine => UDP-2-acetamido-2,6-dideoxy-beta-L-arabino-hexos-4-ulose. UDP-N-acetyl-alpha-D-glucosamine <=> UDP-2-acetamido-2,6-dideoxy-beta-L-arabino-hexos-4-ulose + H2O (R09697, EC 4.2.1.115). Catalysed by UDP-N-acetylglucosamine 4,6-dehydratase: fnlA (AKACHI_08760).
2. UDP-2-acetamido-2,6-dideoxy-beta-L-arabino-hexos-4-ulose => UDP-2-acetamido-2,6-dideoxy-beta-L-lyxo-4-hexulose. Reaction R12553.
3. UDP-2-acetamido-2,6-dideoxy-beta-L-lyxo-4-hexulose => UDP-2-acetamido-2,6-dideoxy-beta-L-talose. Reaction R12552.
4. UDP-2-acetamido-2,6-dideoxy-beta-L-talose <=> UDP-N-acetyl-beta-L-fucosamine (R10676, EC 5.1.3.28). Catalysed by UDP-N-acetyl-L-fucosamine synthase: wecB (AKACHI_08750).

Further reactions:
D-Glucose 1-phosphate <=> UDP-glucose. UTP + D-Glucose 1-phosphate <=> Diphosphate + UDP-glucose (R00289, EC 2.7.7.9). Catalysed by UTP--glucose-1-phosphate uridylyltransferase: AKACHI_01250.
N-Acetyl-alpha-D-glucosamine 1-phosphate => UDP-N-acetyl-alpha-D-glucosamine. UTP + N-Acetyl-alpha-D-glucosamine 1-phosphate <=> Diphosphate + UDP-N-acetyl-alpha-D-glucosamine (R00416, EC 2.7.7.23). Catalysed by bifunctional UDP-N-acetylglucosamine pyrophosphorylase / glucosamine-1-phosphate N-acetyltransferase: glmU (AKACHI_09660).

Modules complete in this genome:
GDP-L-Fuc biosynthesis, GDP-Man => GDP-L-Fuc (M01016)
